Organism: Hymenobacter roseosalivarius DSM 11622. Proteins placed by automatic annotation (unreviewed entries).

Sub-pathway: FAD from FMN
Step 1 of 1: FAD synthase (EC 2.7.7.2); riboflavin kinase (EC 2.7.1.26). Genes: SAMN00120144_1553 (A0A1W1VW24)
  FMN + ATP + H(+) = FAD + diphosphate [RHEA:17237]
  riboflavin + ATP = FMN + ADP + H(+) [RHEA:14357]

Pathway: FAD biosynthesis (cofactor biosynthesis) in Hymenobacter roseosalivarius DSM 11622.
